Spermidine biosynthesis in Aneurinibacillus soli

Class: Amine and polyamine biosynthesis. Proteins placed by automatic annotation (unreviewed entries).

Sub-pathway: spermidine from putrescine
Step 1 of 1: spermidine synthase (EC 2.5.1.16). Genes: speE (CB4_00547, A0A0U4NBL1)
  S-adenosyl 3-(methylsulfanyl)propylamine + putrescine = S-methyl-5'-thioadenosine + spermidine + H(+) [RHEA:12721]
